Gut microbiome atlas model msp_1487: Transport
Organism: unclassified Clostridiales 2 (metagenomic species pangenome msp_1487)
140 reactions.
The model file names no subsystems; reactions are grouped by the subsystem or pathway that their identifiers have in BiGG, VMH, KEGG or MetaCyc, so a group may be only a fragment of its pathway.

reaction | equation | compartment | EC | gene rule | PMID
t_Cl | Cl- [boundary] ⇌ Cl- [cytosol] | several | - | - | -
t_Sulfate | Sulfate [boundary] ⇌ Sulfate [cytosol] | several | - | - | -
t_Cu2+ | Cu2+ [boundary] ⇌ Cu2+ [cytosol] | several | - | - | -
t_Mg | Mg [boundary] ⇌ Mg [cytosol] | several | - | - | -
t_Ca2+ | Ca2+ [boundary] ⇌ Ca2+ [cytosol] | several | - | - | -
t_NH3 | NH3 [boundary] ⇌ NH3 [cytosol] | several | - | - | -
t_H2O | H2O [boundary] ⇌ H2O [cytosol] | several | - | - | -
t_Biomass | Biomass [boundary] ⇌ Biomass [cytosol] | several | - | - | -
t_D-Lactate | D-Lactate [boundary] ⇌ D-Lactate [cytosol] | several | - | - | -
t_Ethanol | Ethanol [boundary] ⇌ Ethanol [cytosol] | several | - | - | -
t_Formate | Formate [boundary] ⇌ Formate [cytosol] | several | - | - | -
t_H2 | H2 [boundary] ⇌ H2 [cytosol] | several | - | - | -
t_L-Lactate | L-Lactate [boundary] ⇌ L-Lactate [cytosol] | several | - | - | -
t_Nitrite | Nitrite [boundary] ⇌ Nitrite [cytosol] | several | - | - | -
t_Phosphate | Phosphate [boundary] ⇌ Phosphate [cytosol] | several | - | - | -
t_Propionate | Propionate [boundary] ⇌ Propionate [cytosol] | several | - | - | -
t_O2 | O2 [boundary] ⇌ O2 [cytosol] | several | - | - | -
t_D-Glucose | D-Glucose [boundary] ⇌ D-Glucose [cytosol] | several | - | - | -
t_CO2 | CO2 [boundary] ⇌ CO2 [cytosol] | several | - | - | -
t_Acetate | Acetate [boundary] ⇌ Acetate [cytosol] | several | - | - | -
t_Succinate | Succinate [boundary] ⇌ Succinate [cytosol] | several | - | - | -
t_H2S | H2S [boundary] ⇌ H2S [cytosol] | several | - | - | -
t_Fe2 | Fe2+ [boundary] ⇌ Fe2+ [cytosol] | several | - | - | -
t_fe3 | fe3 [boundary] ⇌ fe3 [cytosol] | several | - | - | -
t_Acetaldehyde | Acetaldehyde [boundary] ⇌ Acetaldehyde [cytosol] | several | - | - | -
t_Adenosine | Adenosine [boundary] ⇌ Adenosine [cytosol] | several | - | - | -
t_AMP | AMP [boundary] ⇌ AMP [cytosol] | several | - | - | -
t_Amylotriose | Amylotriose [boundary] ⇌ Amylotriose [cytosol] | several | - | - | -
t_BIOT | BIOT [boundary] ⇌ BIOT [cytosol] | several | - | - | -
t_Choline | Choline [boundary] ⇌ Choline [cytosol] | several | - | - | -
t_Cytidine | Cytidine [boundary] ⇌ Cytidine [cytosol] | several | - | - | -
t_Cytosine | Cytosine [boundary] ⇌ Cytosine [cytosol] | several | - | - | -
t_DAlanine | D-Alanine [boundary] ⇌ D-Alanine [cytosol] | several | - | - | -
t_Deoxyadenosine | Deoxyadenosine [boundary] ⇌ Deoxyadenosine [cytosol] | several | - | - | -
t_Deoxyguanosine | Deoxyguanosine [boundary] ⇌ Deoxyguanosine [cytosol] | several | - | - | -
t_Deoxyinosine | Deoxyinosine [boundary] ⇌ Deoxyinosine [cytosol] | several | - | - | -
t_Deoxyuridine | Deoxyuridine [boundary] ⇌ Deoxyuridine [cytosol] | several | - | - | -
t_DRibose | D-Ribose [boundary] ⇌ D-Ribose [cytosol] | several | - | - | -
t_Glycerol | Glycerol [boundary] ⇌ Glycerol [cytosol] | several | - | - | -
t_GSH | GSH [boundary] ⇌ GSH [cytosol] | several | - | - | -
t_Guanine | Guanine [boundary] ⇌ Guanine [cytosol] | several | - | - | -
t_H2S2O3 | H2S2O3 [boundary] ⇌ H2S2O3 [cytosol] | several | - | - | -
t_Heme | Heme [boundary] ⇌ Heme [cytosol] | several | - | - | -
t_Homocysteine | Homocysteine [boundary] ⇌ Homocysteine [cytosol] | several | - | - | -
t_HYXN | HYXN [boundary] ⇌ HYXN [cytosol] | several | - | - | -
t_Inosine | Inosine [boundary] ⇌ Inosine [cytosol] | several | - | - | -
t_LAlanine | L-Alanine [boundary] ⇌ L-Alanine [cytosol] | several | - | - | -
t_LArginine | L-Arginine [boundary] ⇌ L-Arginine [cytosol] | several | - | - | -
t_LAsparagine | L-Asparagine [boundary] ⇌ L-Asparagine [cytosol] | several | - | - | -
t_LAspartate | L-Aspartate [boundary] ⇌ L-Aspartate [cytosol] | several | - | - | -
t_LCysteine | L-Cysteine [boundary] ⇌ L-Cysteine [cytosol] | several | - | - | -
t_LGlutamate | L-Glutamate [boundary] ⇌ L-Glutamate [cytosol] | several | - | - | -
t_LGlutamine | L-Glutamine [boundary] ⇌ L-Glutamine [cytosol] | several | - | - | -
t_LHistidine | L-Histidine [boundary] ⇌ L-Histidine [cytosol] | several | - | - | -
t_LInositol | L-Inositol [boundary] ⇌ L-Inositol [cytosol] | several | - | - | -
t_LIsoleucine | L-Isoleucine [boundary] ⇌ L-Isoleucine [cytosol] | several | - | - | -
t_LLeucine | L-Leucine [boundary] ⇌ L-Leucine [cytosol] | several | - | - | -
t_LLysine | L-Lysine [boundary] ⇌ L-Lysine [cytosol] | several | - | - | -
t_LMethionine | L-Methionine [boundary] ⇌ L-Methionine [cytosol] | several | - | - | -
t_LPhenylalanine | L-Phenylalanine [boundary] ⇌ L-Phenylalanine [cytosol] | several | - | - | -
t_LThreonine | L-Threonine [boundary] ⇌ L-Threonine [cytosol] | several | - | - | -
t_LTryptophan | L-Tryptophan [boundary] ⇌ L-Tryptophan [cytosol] | several | - | - | -
t_LTyrosine | L-Tyrosine [boundary] ⇌ L-Tyrosine [cytosol] | several | - | - | -
t_LValine | L-Valine [boundary] ⇌ L-Valine [cytosol] | several | - | - | -
t_Maltose | Maltose [boundary] ⇌ Maltose [cytosol] | several | - | - | -
t_Niacin | Niacin [boundary] ⇌ Niacin [cytosol] | several | - | - | -
t_Ornithine | Ornithine [boundary] ⇌ Ornithine [cytosol] | several | - | - | -
t_PPi | PPi [boundary] ⇌ PPi [cytosol] | several | - | - | -
t_XAN | XAN [boundary] ⇌ XAN [cytosol] | several | - | - | -
t_5Deoxyadenosine | 5'-Deoxyadenosine [boundary] ⇌ 5'-Deoxyadenosine [cytosol] | several | - | - | -
t_Acetoacetate | Acetoacetate [boundary] ⇌ Acetoacetate [cytosol] | several | - | - | -
t_Calomide | Calomide [boundary] ⇌ Calomide [cytosol] | several | - | - | -
t_Cbl | Cbl [boundary] ⇌ Cbl [cytosol] | several | - | - | -
t_Citrate | Citrate [boundary] ⇌ Citrate [cytosol] | several | - | - | -
t_CysGly | Cys-Gly [boundary] ⇌ Cys-Gly [cytosol] | several | - | - | -
t_Glycine | Glycine [boundary] ⇌ Glycine [cytosol] | several | - | - | -
t_Glycolaldehyde | Glycolaldehyde [boundary] ⇌ Glycolaldehyde [cytosol] | several | - | - | -
t_LProline | L-Proline [boundary] ⇌ L-Proline [cytosol] | several | - | - | -
t_Maltohexaose | Maltohexaose [boundary] ⇌ Maltohexaose [cytosol] | several | - | - | -
t_Methanol | Methanol [boundary] ⇌ Methanol [cytosol] | several | - | - | -
t_NAcetylDglucosamine | N-Acetyl-D-glucosamine [boundary] ⇌ N-Acetyl-D-glucosamine [cytosol] | several | - | - | -
t_Putrescine | Putrescine [boundary] ⇌ Putrescine [cytosol] | several | - | - | -
t_Pyridoxal | Pyridoxal [boundary] ⇌ Pyridoxal [cytosol] | several | - | - | -
t_Riboflavin | Riboflavin [boundary] ⇌ Riboflavin [cytosol] | several | - | - | -
t_Spermidine | Spermidine [boundary] ⇌ Spermidine [cytosol] | several | - | - | -
t_Sucrose | Sucrose [boundary] ⇌ Sucrose [cytosol] | several | - | - | -
t_Taurine | Taurine [boundary] ⇌ Taurine [cytosol] | several | - | - | -
t_Thiamin | Thiamin [boundary] ⇌ Thiamin [cytosol] | several | - | - | -
t_Thymidine | Thymidine [boundary] ⇌ Thymidine [cytosol] | several | - | - | -
t_Uracil | Uracil [boundary] ⇌ Uracil [cytosol] | several | - | - | -
t_Uridine | Uridine [boundary] ⇌ Uridine [cytosol] | several | - | - | -
t_Mn2+ | Mn2+ [boundary] ⇌ Mn2+ [cytosol] | several | - | - | -
t_Fumarate | Fumarate [boundary] ⇌ Fumarate [cytosol] | several | - | - | -
t_Adenine | Adenine [boundary] ⇌ Adenine [cytosol] | several | - | - | -
t_Nicotinamide | Nicotinamide [boundary] ⇌ Nicotinamide [cytosol] | several | - | - | -
t_4-Hydroxybenzoate | 4-Hydroxybenzoate [boundary] ⇌ 4-Hydroxybenzoate [cytosol] | several | - | - | -
t_Co2+ | Co2+ [boundary] ⇌ Co2+ [cytosol] | several | - | - | -
t_D-Glutamate | D-Glutamate [boundary] ⇌ D-Glutamate [cytosol] | several | - | - | -
t_Chorismate | Chorismate [boundary] ⇌ Chorismate [cytosol] | several | - | - | -
t_Folate | Folate [boundary] ⇌ Folate [cytosol] | several | - | - | -
t_N-Acetyl-D-mannosamine | N-Acetyl-D-mannosamine [boundary] ⇌ N-Acetyl-D-mannosamine [cytosol] | several | - | - | -
t_Siroheme | Siroheme [boundary] ⇌ Siroheme [cytosol] | several | - | - | -
t_Menaquinone 7 | Menaquinone 7 [boundary] ⇌ Menaquinone 7 [cytosol] | several | - | - | -
rxn13727: NADH dehydrogenase (menaquinone-7 & 4 protons) | NADH [cytosol] + 5 H+ [cytosol] + Menaquinone 7 [cytosol] → NAD [cytosol] + mql7 [cytosol] + 4 H+ [extracellularC] | several | 1.6.5.3 | - | -
rxn13735: Nitrite Reductase | 3 mql7 [cytosol] + 2 H+ [extracellular] + Nitrite [extracellular] → 3 Menaquinone 7 [cytosol] + NH3 [extracellular] + 2 H2O [extracellular] | several | 1.7.2.2 | - | -
rxn12665: NADH dehydrogenase (Menaquinone 7 & 2 protons) | NADH [cytosol] + 3 H+ [cytosol] + Menaquinone 7 [cytosol] → NAD [cytosol] + mql7 [cytosol] + 2 H+ [extracellularC] | several | - | - | -
t_2-Demethylmenaquinone 8 | 2-Demethylmenaquinone 8 [boundary] ⇌ 2-Demethylmenaquinone 8 [cytosol] | several | - | - | -
rxn08974: NADH dehydrogenase (demethylmenaquinone-8 & 3 protons) (periplasm) | NADH [cytosol] + 2-Demethylmenaquinone 8 [cytosol] + H+ [extracellularC] → NAD [cytosol] + 2-Demethylmenaquinol 8 [cytosol] | several | 1.6.5.3 | - | -
rxn10124: NADH dehydrogenase (demethylmenaquinone-8 & 2.8 protons) | NADH [cytosol] + 3.8 H+ [cytosol] + 2-Demethylmenaquinone 8 [cytosol] → NAD [cytosol] + 2-Demethylmenaquinol 8 [cytosol] + 2.8 H+ [extracellularC] | several | 1.6.5.3 | - | -
t_Menaquinone 8 | Menaquinone 8 [boundary] ⇌ Menaquinone 8 [cytosol] | several | - | - | -
rxn08973: NADH dehydrogenase (menaquinone-8 & 3 protons) (periplasm) | NADH [cytosol] + 4 H+ [cytosol] + Menaquinone 8 [cytosol] → NAD [cytosol] + Menaquinol 8 [cytosol] + 3 H+ [extracellularC] | several | 1.6.5.3 | - | -
rxn10123: NADH dehydrogenase (menaquinone-8 & 2 protons) | NADH [cytosol] + 3 H+ [cytosol] + Menaquinone 8 [cytosol] → NAD [cytosol] + Menaquinol 8 [cytosol] + 2 H+ [extracellularC] | several | 1.6.5.3 | - | -
t_Ubiquinone-8 | Ubiquinone-8 [boundary] ⇌ Ubiquinone-8 [cytosol] | several | - | - | -
t_2-Oxobutyrate | 2-Oxobutyrate [boundary] ⇌ 2-Oxobutyrate [cytosol] | several | - | - | -
t_Neu5Ac | Neu5Ac [boundary] ⇌ Neu5Ac [cytosol] | several | - | - | -
t_Glycerol-3-phosphate | Glycerol-3-phosphate [boundary] ⇌ Glycerol-3-phosphate [cytosol] | several | - | - | -
t_H+ | H+ [boundary] ⇌ H+ [cytosol] | several | - | - | -
t_Nicotinamide ribonucleotide | Nicotinamide ribonucleotide [boundary] ⇌ Nicotinamide ribonucleotide [cytosol] | several | - | - | -
t_PAN | PAN [boundary] ⇌ PAN [cytosol] | several | - | - | -
t_Pyridoxal phosphate | Pyridoxal phosphate [boundary] ⇌ Pyridoxal phosphate [cytosol] | several | - | - | -
t_Zn2+ | Zn2+ [boundary] ⇌ Zn2+ [cytosol] | several | - | - | -
t_1,2-Diacyl-sn-glycerol dioctadecanoyl | 1,2-Diacyl-sn-glycerol dioctadecanoyl [boundary] ⇌ 1,2-Diacyl-sn-glycerol dioctadecanoyl [cytosol] | several | - | - | -
t_meso-2,6-Diaminopimelate | meso-2,6-Diaminopimelate [boundary] ⇌ meso-2,6-Diaminopimelate [cytosol] | several | - | - | -
t_L-Serine | L-Serine [boundary] ⇌ L-Serine [cytosol] | several | - | - | -
t_D-Fructose | D-Fructose [boundary] ⇌ D-Fructose [cytosol] | several | - | - | -
t_D-Mannitol | D-Mannitol [boundary] ⇌ D-Mannitol [cytosol] | several | - | - | -
t_Starch | Starch [boundary] ⇌ Starch [cytosol] | several | - | - | -
t_octanoate | octanoate [boundary] ⇌ octanoate [cytosol] | several | - | - | -
t_Amylose | Amylose [boundary] ⇌ Amylose [cytosol] | several | - | - | -
t_Isovaleric_acid | Isovaleric acid [boundary] ⇌ Isovaleric acid [cytosol] | several | - | - | -
t_H2O2 | H2O2 [boundary] ⇌ H2O2 [cytosol] | several | - | - | -
t_Nitric_oxide | NO [boundary] ⇌ NO [cytosol] | several | - | - | -
rxn08972: NADH dehydrogenase (ubiquinone-8 & 3 protons) (periplasm) | NADH [cytosol] + 4 H+ [cytosol] + Ubiquinone-8 [cytosol] → NAD [cytosol] + Ubiquinol-8 [cytosol] + 3 H+ [extracellularC] | several | 1.6.5.3 | - | -
rxn06111: NADH:ubiquinone oxidoreductase | QH2 [cytosol] → Q [cytosol] + 2 H+ [extracellularC] | several | 1.6.5.3, 1.6.99.3 | - | -
rxn13726: NADH dehydrogenase (ubiquinone-8 & 4 protons) | NADH [cytosol] + 5 H+ [cytosol] + Ubiquinone-8 [cytosol] → NAD [cytosol] + Ubiquinol-8 [cytosol] + 4 H+ [extracellularC] | several | 1.6.5.3 | - | -
rxn10122: NADH dehydrogenase (ubiquinone-8 & 3.5 protons) | NADH [cytosol] + 4.5 H+ [cytosol] + Ubiquinone-8 [cytosol] → NAD [cytosol] + Ubiquinol-8 [cytosol] + 3.5 H+ [extracellularC] | several | 1.6.5.3 | - | -
t_Sulfite | Sulfite [boundary] ⇌ Sulfite [cytosol] | several | - | - | -
t_Nitrogen | N2 [boundary] ⇌ N2 [cytosol] | several | - | - | -
rxn13734: Nitrite Reductase | 3 methymenaquinol 7 [cytosol] + 2 H+ [extracellular] + Nitrite [extracellular] → 3 methylmenaquinone 7 [cytosol] + NH3 [extracellular] + 2 H2O [extracellular] | several | 1.7.2.2 | - | -
rxn13729: NADH dehydrogenase (methylmenaquinone-7 & 4 protons) | NADH [cytosol] + 5 H+ [cytosol] + methylmenaquinone 7 [cytosol] → NAD [cytosol] + methymenaquinol 7 [cytosol] + 4 H+ [extracellularC] | several | 1.6.5.3 | - | -